Isopentenyl diphosphate biosynthesis via mevalonate pathway in Trichophyton rubrum CBS 118892

Class: Isoprenoid biosynthesis. Proteins placed by automatic annotation (unreviewed entries).

Sub-pathway: isopentenyl diphosphate from (R)-mevalonate
Step 3 of 3: diphosphomevalonate decarboxylase (EC 4.1.1.33). Genes: TERG_07616 (F2SYG1)
  (R)-5-diphosphomevalonate + ATP = isopentenyl diphosphate + ADP + CO2 + phosphate [RHEA:23732]

Not placed at a step:
Other members. Genes: TERG_05024 (F2SR08)
